Gut microbiome atlas model msp_1183: Glycine, serine and threonine metabolism
Organism: unclassified Lachnoclostridium (metagenomic species pangenome msp_1183)
17 reactions.
The model file names no subsystems; reactions are grouped by the subsystem or pathway that their identifiers have in BiGG, VMH, KEGG or MetaCyc, so a group may be only a fragment of its pathway.

1. ATP:L-aspartate 4-phosphotransferase, EC 2.7.2.4
   ATP + L-Aspartate + H+ <=> ADP + 4-Phospho-L-aspartate  (cytosol)

2. L-Aspartate-4-semialdehyde:NADP+ oxidoreductase (phosphorylating), EC 1.2.1.11
   NADP + Phosphate + L-Aspartate4-semialdehyde <=> NADPH + 4-Phospho-L-aspartate  (cytosol)

3. L-O-Phosphoserine phosphohydrolase, EC 3.1.3.3
   H2O + phosphoserine => Phosphate + L-Serine + H+  (cytosol)

4. L-serine ammonia-lyase, EC 4.2.1.13, 4.3.1.15, 4.3.1.17, 4.3.1.19
   L-Serine => NH3 + Pyruvate  (cytosol)

5. Sarcosine:oxygen oxidoreductase (demethylating), EC 1.5.3.1
   H2O + O2 + Sarcosine => H2O2 + Glycine + Formaldehyde  (cytosol)

6. Glycine:2-oxoglutarate aminotransferase, EC 2.6.1.4
   2-Oxoglutarate + Glycine <=> L-Glutamate + Glyoxalate  (cytosol)

7. 3-Phosphoserine:2-oxoglutarate aminotransferase, EC 2.6.1.52
   2-Oxoglutarate + phosphoserine <=> L-Glutamate + 3-Phosphonooxypyruvate  (cytosol)

8. L-2,4-diaminobutyrate:2-oxoglutarate 4-aminotransferase, EC 2.6.1.76
   L-Glutamate + L-Aspartate4-semialdehyde <=> 2-Oxoglutarate + L-2,4-Diaminobutyrate  (cytosol)

9. L-2,4-diaminobutanoate carboxy-lyase, EC 4.1.1.86
   H+ + L-2,4-Diaminobutyrate => CO2 + 1,3-Propanediamine  (cytosol)

10. 3-Phospho-D-glycerate:NAD+ 2-oxidoreductase, EC 1.1.1.95
   NADH + H+ + 3-Phosphonooxypyruvate => NAD + 3-Phosphoglycerate  (cytosol)

11. L-Threonine acetaldehyde-lyase, EC 4.1.2.5
   Glycine + Acetaldehyde => L-Threonine  (cytosol)

12. L-threonine ammonia-lyase, EC 4.3.1.19
   L-Threonine => NH3 + 2-Oxobutyrate  (cytosol)

13. L-Cystathionine Lysteine-lyase (deaminating), EC 4.4.1.1
   H2O + Cystathionine <=> NH3 + L-Cysteine + 2-Oxobutyrate  (cytosol)

14. glycine:lipoylprotein oxidoreductase (decarboxylating and, EC 1.4.4.2
   Glycine + H+ + Lipoylprotein => CO2 + S-Aminomethyldihydrolipoylprotein  (cytosol)

15. ATP:L-homoserine O-phosphotransferase, EC 2.7.1.39
   ATP + L-Homoserine => ADP + O-Phospho-L-homoserine  (cytosol)

16. O-Phospho-L-homoserine phospho-lyase (adding water), EC 4.2.3.1, 4.2.99.2
   H2O + O-Phospho-L-homoserine => Phosphate + H+ + L-Threonine  (cytosol)

17. L-Allothreonine acetaldehyde-lyase, EC 4.1.2.5
   L-Allothreonine => Glycine + Acetaldehyde  (cytosol)